Tp57577_TGAC_v2_gene28664 targets
Trifolium pratense, PlantRegMap

Method: promoter motif matches that lie in conserved elements or pass the FunTFBS conservation filter

Targets with a functional binding site (FunTFBS) (25):
Tp57577_TGAC_v2_gene10312, Tp57577_TGAC_v2_gene35568, Tp57577_TGAC_v2_gene33927, Tp57577_TGAC_v2_gene25939, Tp57577_TGAC_v2_gene39077, Tp57577_TGAC_v2_gene28144, Tp57577_TGAC_v2_gene21751, Tp57577_TGAC_v2_gene34868, Tp57577_TGAC_v2_gene24968, Tp57577_TGAC_v2_gene37871, Tp57577_TGAC_v2_gene11989, Tp57577_TGAC_v2_gene7639, Tp57577_TGAC_v2_gene15280, Tp57577_TGAC_v2_gene36629, Tp57577_TGAC_v2_gene1104, Tp57577_TGAC_v2_gene37671, Tp57577_TGAC_v2_gene10305, Tp57577_TGAC_v2_gene33645, Tp57577_TGAC_v2_gene694, Tp57577_TGAC_v2_gene18125, Tp57577_TGAC_v2_gene27255, Tp57577_TGAC_v2_gene9615, Tp57577_TGAC_v2_gene30722, Tp57577_TGAC_v2_gene19366, Tp57577_TGAC_v2_gene32746

Targets with a motif in a conserved element (133):
Tp57577_TGAC_v2_gene1219, Tp57577_TGAC_v2_gene12441, Tp57577_TGAC_v2_gene12453, Tp57577_TGAC_v2_gene12529, Tp57577_TGAC_v2_gene12746, Tp57577_TGAC_v2_gene13290, Tp57577_TGAC_v2_gene13317, Tp57577_TGAC_v2_gene1362, Tp57577_TGAC_v2_gene13895, Tp57577_TGAC_v2_gene13999, Tp57577_TGAC_v2_gene14170, Tp57577_TGAC_v2_gene14348, Tp57577_TGAC_v2_gene14602, Tp57577_TGAC_v2_gene14951, Tp57577_TGAC_v2_gene15528, Tp57577_TGAC_v2_gene15561, Tp57577_TGAC_v2_gene15718, Tp57577_TGAC_v2_gene16018, Tp57577_TGAC_v2_gene16028, Tp57577_TGAC_v2_gene16195, Tp57577_TGAC_v2_gene16693, Tp57577_TGAC_v2_gene16709, Tp57577_TGAC_v2_gene16717, Tp57577_TGAC_v2_gene17008, Tp57577_TGAC_v2_gene18843,
Tp57577_TGAC_v2_gene1910, Tp57577_TGAC_v2_gene19473, Tp57577_TGAC_v2_gene19831, Tp57577_TGAC_v2_gene19930, Tp57577_TGAC_v2_gene20221, Tp57577_TGAC_v2_gene20964, Tp57577_TGAC_v2_gene2099, Tp57577_TGAC_v2_gene21009, Tp57577_TGAC_v2_gene21060, Tp57577_TGAC_v2_gene21189, Tp57577_TGAC_v2_gene21673, Tp57577_TGAC_v2_gene21948, Tp57577_TGAC_v2_gene22002, Tp57577_TGAC_v2_gene22321, Tp57577_TGAC_v2_gene23161, Tp57577_TGAC_v2_gene23525, Tp57577_TGAC_v2_gene24017, Tp57577_TGAC_v2_gene24721, Tp57577_TGAC_v2_gene24900, Tp57577_TGAC_v2_gene25038, Tp57577_TGAC_v2_gene25406, Tp57577_TGAC_v2_gene25878, Tp57577_TGAC_v2_gene25937, Tp57577_TGAC_v2_gene26185, Tp57577_TGAC_v2_gene26336,
Tp57577_TGAC_v2_gene26514, Tp57577_TGAC_v2_gene26849, Tp57577_TGAC_v2_gene27015, Tp57577_TGAC_v2_gene27375, Tp57577_TGAC_v2_gene27681, Tp57577_TGAC_v2_gene27702, Tp57577_TGAC_v2_gene2862, Tp57577_TGAC_v2_gene2872, Tp57577_TGAC_v2_gene29872, Tp57577_TGAC_v2_gene29979, Tp57577_TGAC_v2_gene3024, Tp57577_TGAC_v2_gene30412, Tp57577_TGAC_v2_gene30648, Tp57577_TGAC_v2_gene30821, Tp57577_TGAC_v2_gene3103, Tp57577_TGAC_v2_gene31863, Tp57577_TGAC_v2_gene31969, Tp57577_TGAC_v2_gene3215, Tp57577_TGAC_v2_gene32156, Tp57577_TGAC_v2_gene32218, Tp57577_TGAC_v2_gene3224, Tp57577_TGAC_v2_gene32553, Tp57577_TGAC_v2_gene32709, Tp57577_TGAC_v2_gene32839, Tp57577_TGAC_v2_gene33157,
Tp57577_TGAC_v2_gene33435, Tp57577_TGAC_v2_gene33436, Tp57577_TGAC_v2_gene33641, Tp57577_TGAC_v2_gene34280, Tp57577_TGAC_v2_gene34892, Tp57577_TGAC_v2_gene35680, Tp57577_TGAC_v2_gene35919, Tp57577_TGAC_v2_gene36776, Tp57577_TGAC_v2_gene36964, Tp57577_TGAC_v2_gene3720, Tp57577_TGAC_v2_gene37310, Tp57577_TGAC_v2_gene37330, Tp57577_TGAC_v2_gene37457, Tp57577_TGAC_v2_gene37561, Tp57577_TGAC_v2_gene37566, Tp57577_TGAC_v2_gene37783, Tp57577_TGAC_v2_gene37853, Tp57577_TGAC_v2_gene37987, Tp57577_TGAC_v2_gene38323, Tp57577_TGAC_v2_gene38422, Tp57577_TGAC_v2_gene3849, Tp57577_TGAC_v2_gene38632, Tp57577_TGAC_v2_gene38977, Tp57577_TGAC_v2_gene39209, Tp57577_TGAC_v2_gene39567,
Tp57577_TGAC_v2_gene4102, Tp57577_TGAC_v2_gene4306, Tp57577_TGAC_v2_gene4323, Tp57577_TGAC_v2_gene4456, Tp57577_TGAC_v2_gene4586, Tp57577_TGAC_v2_gene4769, Tp57577_TGAC_v2_gene4861, Tp57577_TGAC_v2_gene4867, Tp57577_TGAC_v2_gene4877, Tp57577_TGAC_v2_gene4993, Tp57577_TGAC_v2_gene5134, Tp57577_TGAC_v2_gene5254, Tp57577_TGAC_v2_gene5877, Tp57577_TGAC_v2_gene5894, Tp57577_TGAC_v2_gene6053, Tp57577_TGAC_v2_gene6407, Tp57577_TGAC_v2_gene6461, Tp57577_TGAC_v2_gene6462, Tp57577_TGAC_v2_gene6607, Tp57577_TGAC_v2_gene679, Tp57577_TGAC_v2_gene7550, Tp57577_TGAC_v2_gene7554, Tp57577_TGAC_v2_gene7798, Tp57577_TGAC_v2_gene8125, Tp57577_TGAC_v2_gene8341,
Tp57577_TGAC_v2_gene8865, Tp57577_TGAC_v2_gene9087, Tp57577_TGAC_v2_gene9349, Tp57577_TGAC_v2_gene9569, Tp57577_TGAC_v2_gene9637, Tp57577_TGAC_v2_gene9765, Tp57577_TGAC_v2_gene9845, Tp57577_TGAC_v2_gene9996
